One subsystem of Path2Models BMID000000140638, a genome-scale metabolic model of Nematostella vectensis: 17 reactions and 22 genes.
The model assigns no subsystems; reactions are grouped by the KEGG pathway of their KEGG reaction, so a group may be only a fragment of its pathway. Arrows are two-way because the pipeline did not curate directions.

1. R05984_c, EC 3.2.1.114
   2 H2O + MNXM9313 <=> 2 D-mannopyranose + MNXM7900  (intracellular)
   Genes: NEMVE_v1g166900

2. MNXR59986_i, EC 2.4.1.143
   UDP + MNXM4136 <=> UDP-N-acetyl-alpha-D-glucosamine(2-) + MNXM7900  (intracellular)
   Genes: NEMVE_v1g239681

3. UDP-N-acetyl-D-glucosamine:N-acetyl-D-glucosaminyl diphosphodolichol N-acetyl-D-glucosaminyltransferase, EC 2.4.1.141
   H(+) + UDP + N,N'-Diacetylchitobiosyldiphosphodolichol <=> UDP-N-acetyl-alpha-D-glucosamine(2-) + N-Acetyl-D-glucosaminyldiphosphodolichol  (intracellular)
   Genes: NEMVE_v1g216472 or NEMVE_v1g44380

4. MNXR59988_i, EC 2.4.1.145
   UDP + MNXM9270 <=> MNXM4136 + UDP-N-acetyl-alpha-D-glucosamine(2-)  (intracellular)
   Genes: NEMVE_v1g106996

5. MNXR59989_i, EC 2.4.1.68
   GDP-beta-L-fucose(2-) + MNXM4136 <=> GDP(2-) + MNXM9279  (intracellular)
   Genes: NEMVE_v1g164114

6. glycosyl transferase family 1 protein, EC 2.4.1.131
   GDP-alpha-D-mannose + MNXM9326 <=> GDP(2-) + (alpha-D-Mannosyl)4-beta-D-mannosyl-diacetylchitobiosyldiphosphodolichol  (intracellular)
   Genes: NEMVE_v1g124985

7. R06258_c, EC 2.4.1.258
   Dolichyl phosphate + MNXM9262 <=> Dolichyl phosphate D-mannose + (alpha-D-Mannosyl)4-beta-D-mannosyl-diacetylchitobiosyldiphosphodolichol  (intracellular)
   Genes: NEMVE_v1g32894

8. MNXR36298_i, EC 2.4.1.260
   Dolichyl phosphate + MNXM9273 <=> Dolichyl phosphate D-mannose + MNXM9265  (intracellular)
   Genes: NEMVE_v1g159238

9. R06261_c, EC 2.4.1.261
   Dolichyl phosphate D-mannose + MNXM9273 <=> (alpha-D-Mannosyl)8-beta-D-mannosyl-diacetylchitobiosyldiphosphodolichol + Dolichyl phosphate  (intracellular)
   Genes: NEMVE_v1g172011

10. GDPmannose:glycolipid 1,3-alpha-D-mannosyltransferase, EC 2.4.1.132
   GDP(2-) + alpha-D-Mannosyl-beta-D-mannosyl-diacetylchitobiosyldiphosphodolichol <=> beta-D-Mannosyldiacetylchitobiosyldiphosphodolichol + GDP-alpha-D-mannose  (intracellular)
   Genes: NEMVE_v1g93273

11. GDPmannose:chitobiosyldiphosphodolichol beta-D-mannosyltransferase, EC 2.4.1.142
   GDP(2-) + beta-D-Mannosyldiacetylchitobiosyldiphosphodolichol <=> N,N'-Diacetylchitobiosyldiphosphodolichol + GDP-alpha-D-mannose  (intracellular)
   Genes: NEMVE_v1g212177

12. GDP-mannose:glycolipid 1,2-alpha-D-mannosyltransferase, EC 2.4.1.131
   GDP-alpha-D-mannose + MNXM9296 <=> GDP(2-) + MNXM9326  (intracellular)
   Genes: NEMVE_v1g124985

13. GDP-D-mannose:D-Man-alpha-(1->3)-D-Man-beta-(1->4)-D-GlcNAc-beta-(1->4)-D-GlcNAc-diphosphodolichol alpha-6-mannosyltransferase, EC 2.4.1.257
   GDP(2-) + MNXM9296 <=> alpha-D-Mannosyl-beta-D-mannosyl-diacetylchitobiosyldiphosphodolichol + GDP-alpha-D-mannose  (intracellular)
   Genes: NEMVE_v1g93273

14. R05983_c, EC 2.4.1.101
   UDP + MNXM9313 <=> UDP-N-acetyl-alpha-D-glucosamine(2-) + MNXM9328  (intracellular)
   Genes: NEMVE_v1g101514

15. R05982_c, EC 3.2.1.113
   4 H2O + MNXM6479 <=> 4 D-mannopyranose + MNXM9328  (intracellular)
   Genes: NEMVE_v1g112545 or NEMVE_v1g13029

16. alpha 1,2-mannosyloligosaccharide alpha-D-mannohydrolase, EC 3.2.1.113
   H2O + MNXM6479 <=> D-mannopyranose + MNXM7899  (intracellular)
   Genes: NEMVE_v1g112545 or NEMVE_v1g13029

17. R05976_c, EC 2.4.99.18
   Dolichyl diphosphate + MNXM9288 <=> Protein asparagine + MNXM9308  (intracellular)
   Genes: NEMVE_v1g180767 or NEMVE_v1g238356 or NEMVE_v1g186036 or NEMVE_v1g191508 or NEMVE_v1g207418 or NEMVE_v1g241029 or NEMVE_v1g245416

Subsystem: Various types of N-glycan biosynthesis